Thiamine diphosphate biosynthesis in Rodentibacter myodis

Class: Cofactor biosynthesis. Proteins placed by automatic annotation (unreviewed entries).

Member: tRNA uracil 4-sulfurtransferase (EC 2.8.1.4). Genes: thiI (BKL49_07395, A0A1V3JNV3)
  [ThiI sulfur-carrier protein]-S-sulfanyl-L-cysteine + a uridine in tRNA + 2 reduced [2Fe-2S]-[ferredoxin] + ATP + H(+) = [ThiI sulfur-carrier protein]-L-cysteine + a 4-thiouridine in tRNA + 2 oxidized [2Fe-2S]-[ferredoxin] + AMP + diphosphate [RHEA:24176]
  [ThiS sulfur-carrier protein]-C-terminal Gly-Gly-AMP + S-sulfanyl-L-cysteinyl-[cysteine desulfurase] + AH2 = [ThiS sulfur-carrier protein]-C-terminal-Gly-aminoethanethioate + L-cysteinyl-[cysteine desulfurase] + A + AMP + 2 H(+) [RHEA:43340]
